Phytohormone action > gibberellin
Fragaria vesca, MapMan bin assignment (PLAZA 5.0)

Identifier: 11.6
Parent bin: Phytohormone action
Child terms with annotated genes: Phytohormone action > gibberellin > biosynthesis (20); Phytohormone action > gibberellin > perception and signal transduction (9); Phytohormone action > gibberellin > modification and degradation (15); Phytohormone action > gibberellin > transport (1)

Phytohormone action > gibberellin > biosynthesis (20):
- FvH4_7g12600
- FvH4_6g30780
- FvH4_2g27140
- FvH4_2g23420
- FvH4_1g04200
- FvH4_2g30021
- FvH4_7g28670
- FvH4_2g30010
- FvH4_2g30040
- FvH4_3g14130
- FvH4_7g07920
- FvH4_2g30020
- FvH4_2g35050
- FvH4_2g23440
- FvH4_7g12610
- FvH4_3g14116
- FvH4_7g07921
- FvH4_2g22670
- FvH4_2g23400
- FvH4_2g40650

Phytohormone action > gibberellin > perception and signal transduction (9):
FvH4_4g34110 FvH4_1g04080 FvH4_6g04960 FvH4_2g24370 FvH4_2g23740 FvH4_3g11720 FvH4_2g33690 FvH4_6g53920 FvH4_6g40870

Phytohormone action > gibberellin > modification and degradation (15):
FvH4_1g26760 FvH4_3g05530 FvH4_3g16760 FvH4_3g41150 FvH4_3g41220 FvH4_4g20730 FvH4_6g00880 FvH4_6g09320 FvH4_6g09321 FvH4_6g17160 FvH4_7g06780 FvH4_7g09111 FvH4_7g09120 FvH4_7g09121 FvH4_7g26340

Phytohormone action > gibberellin > transport (1):
FvH4_4g27560
